One subsystem of AGORA2 Achromobacter xylosoxidans ERR2221247, a genome-scale metabolic model of Achromobacter xylosoxidans ERR2221247, version 2.01: 7 reactions and 12 genes.

reaction | equation | compartment | EC | gene rule | PMID
8-amino-7-oxononanoate synthase | L-alanine + proton + Pimeloyl-CoA <-> 8-Amino-7-oxononanoate + Carbon dioxide + Coenzyme A | cytosol | 2.3.1.47 | ERR2221247.contigs.RAST.CDS.326 | -
adenosylmethionine-8-amino-7-oxononanoate transaminase | 8-Amino-7-oxononanoate + S-Adenosyl-L-methionine <-> S-Adenosyl-4-methylthio-2-oxobutanoate + 7,8-Diaminononanoate | cytosol | 2.6.1.62 | ERR2221247.contigs.RAST.CDS.325 or ERR2221247.contigs.RAST.CDS.3216 or ERR2221247.contigs.RAST.CDS.4038 | -
dethiobiotin synthase | ATP + Carbon dioxide + 7,8-Diaminononanoate -> ADP + Dethiobiotin + 3 proton + hydrogenphosphate | cytosol | 6.3.3.3 | ERR2221247.contigs.RAST.CDS.329 or ERR2221247.contigs.RAST.CDS.328 | -
Biotin synthase | S-Adenosyl-L-methionine + Dethiobiotin + Sulfur -> Biotin + 5-Deoxyadenosine + proton + L-methionine | cytosol | 2.8.1.6 | ERR2221247.contigs.RAST.CDS.166 | -
Biotin sulfoxide reductase | d-biotin d-sulfoxide + proton + Nicotinamide adenine dinucleotide - reduced -> Biotin + Water + Nicotinamide adenine dinucleotide | cytosol | 1.-.-.- | ERR2221247.contigs.RAST.CDS.2516 or ERR2221247.contigs.RAST.CDS.4212 | -
Biotin sulfoxide reductase | d-biotin d-sulfoxide + proton + Nicotinamide adenine dinucleotide phosphate - reduced -> Biotin + Water + Nicotinamide adenine dinucleotide phosphate | cytosol | 1.-.-.- | ERR2221247.contigs.RAST.CDS.4212 or ERR2221247.contigs.RAST.CDS.2516 | -
biotin-carboxyl-carrier-protein:carbon-dioxide ligase (ADP-forming) | Holocarboxylase (biotin covalent bound to Lys residue of apoC) + ATP + Bicarbonate -> ADP + Carboxybiotin-carboxyl-carrier protein + proton + hydrogenphosphate | cytosol | - | unknown genes and (ERR2221247.contigs.RAST.CDS.1292 or ERR2221247.contigs.RAST.CDS.1925) and ERR2221247.contigs.RAST.CDS.1293 | -

Genes: ERR2221247.contigs.RAST.CDS.325, ERR2221247.contigs.RAST.CDS.3216, ERR2221247.contigs.RAST.CDS.4038, ERR2221247.contigs.RAST.CDS.326, ERR2221247.contigs.RAST.CDS.2516, ERR2221247.contigs.RAST.CDS.4212, ERR2221247.contigs.RAST.CDS.1292, ERR2221247.contigs.RAST.CDS.1925, ERR2221247.contigs.RAST.CDS.1293, ERR2221247.contigs.RAST.CDS.166, ERR2221247.contigs.RAST.CDS.329, ERR2221247.contigs.RAST.CDS.328

Subsystem: Biotin metabolism